MapMan bin: Protein translocation > nucleus > nucleocytoplasmic transport > nuclear pore complex (NPC) > cytoplasmic filaments > nucleoporin (NUP214)
Species: Amborella trichopoda
Database: MapMan bin assignment (PLAZA 5.0)
Identifier: 23.5.1.1.7.1
Parent bin: Protein translocation > nucleus > nucleocytoplasmic transport > nuclear pore complex (NPC) > cytoplasmic filaments

Genes assigned to this bin (3):
- ATR0068G024
- ATR0906G001
- ATR0906G002
